Merdicola_faecigallinarum_corn_gapFilled_adapted (ParkinsonLab/Chicken_microbiome), a genome-scale metabolic model of Candidatus Merdicola faecigallinarum: subsystems with one or two reactions (part 2 of 2)

L-tyrosine degradation IV (to 4-methylphenol)
- 2-Oxoglutarate + L-Tryptophan <=> L-Glutamate + Indolepyruvate in the cytosol. L-Tryptophan:2-oxoglutarate aminotransferase (EC 2.6.1.1, 2.6.1.57, 2.6.1.27), encoded by k141_181_36255_35191.
- 2-Oxoglutarate + 5-Hydroxy-L-tryptophan <=> L-Glutamate + 5-Hydroxyindolepyruvate in the cytosol. 5-Hydroxy-L-tryptophan:2-oxoglutarate aminotransferase (EC 2.6.1.1, 2.6.1.57, 2.6.1.27), encoded by k141_181_36255_35191.

L-tyrosine degradation V (Stickland reaction)
- 2-Oxoglutarate + L-Tryptophan <=> L-Glutamate + Indolepyruvate in the cytosol. L-Tryptophan:2-oxoglutarate aminotransferase (EC 2.6.1.1, 2.6.1.57, 2.6.1.27), encoded by k141_181_36255_35191.
- 2-Oxoglutarate + 5-Hydroxy-L-tryptophan <=> L-Glutamate + 5-Hydroxyindolepyruvate in the cytosol. 5-Hydroxy-L-tryptophan:2-oxoglutarate aminotransferase (EC 2.6.1.1, 2.6.1.57, 2.6.1.27), encoded by k141_181_36255_35191.

indole-3-acetate biosynthesis VI (bacteria)
- 2-Oxoglutarate + L-Tryptophan <=> L-Glutamate + Indolepyruvate in the cytosol. L-Tryptophan:2-oxoglutarate aminotransferase (EC 2.6.1.1, 2.6.1.57, 2.6.1.27), encoded by k141_181_36255_35191.
- 2-Oxoglutarate + 5-Hydroxy-L-tryptophan <=> L-Glutamate + 5-Hydroxyindolepyruvate in the cytosol. 5-Hydroxy-L-tryptophan:2-oxoglutarate aminotransferase (EC 2.6.1.1, 2.6.1.57, 2.6.1.27), encoded by k141_181_36255_35191.

L-tryptophan degradation IV (via indole-3-lactate)
- 2-Oxoglutarate + L-Tryptophan <=> L-Glutamate + Indolepyruvate in the cytosol. L-Tryptophan:2-oxoglutarate aminotransferase (EC 2.6.1.1, 2.6.1.57, 2.6.1.27), encoded by k141_181_36255_35191.
- 2-Oxoglutarate + 5-Hydroxy-L-tryptophan <=> L-Glutamate + 5-Hydroxyindolepyruvate in the cytosol. 5-Hydroxy-L-tryptophan:2-oxoglutarate aminotransferase (EC 2.6.1.1, 2.6.1.57, 2.6.1.27), encoded by k141_181_36255_35191.

L-tyrosine degradation I
- 2-Oxoglutarate + L-Tryptophan <=> L-Glutamate + Indolepyruvate in the cytosol. L-Tryptophan:2-oxoglutarate aminotransferase (EC 2.6.1.1, 2.6.1.57, 2.6.1.27), encoded by k141_181_36255_35191.
- 2-Oxoglutarate + 5-Hydroxy-L-tryptophan <=> L-Glutamate + 5-Hydroxyindolepyruvate in the cytosol. 5-Hydroxy-L-tryptophan:2-oxoglutarate aminotransferase (EC 2.6.1.1, 2.6.1.57, 2.6.1.27), encoded by k141_181_36255_35191.

L-tyrosine biosynthesis I
- 2-Oxoglutarate + L-Tryptophan <=> L-Glutamate + Indolepyruvate in the cytosol. L-Tryptophan:2-oxoglutarate aminotransferase (EC 2.6.1.1, 2.6.1.57, 2.6.1.27), encoded by k141_181_36255_35191.
- 2-Oxoglutarate + 5-Hydroxy-L-tryptophan <=> L-Glutamate + 5-Hydroxyindolepyruvate in the cytosol. 5-Hydroxy-L-tryptophan:2-oxoglutarate aminotransferase (EC 2.6.1.1, 2.6.1.57, 2.6.1.27), encoded by k141_181_36255_35191.

Dummy subsystem
- 2-Oxoglutarate + L-Tryptophan <=> L-Glutamate + Indolepyruvate in the cytosol. L-Tryptophan:2-oxoglutarate aminotransferase (EC 2.6.1.1, 2.6.1.57, 2.6.1.27), encoded by k141_181_36255_35191.
- 2-Oxoglutarate + 5-Hydroxy-L-tryptophan <=> L-Glutamate + 5-Hydroxyindolepyruvate in the cytosol. 5-Hydroxy-L-tryptophan:2-oxoglutarate aminotransferase (EC 2.6.1.1, 2.6.1.57, 2.6.1.27), encoded by k141_181_36255_35191.

L-aspartate degradation I
- 2-Oxoglutarate + L-Phenylalanine <=> L-Glutamate + Phenylpyruvate in the cytosol. L-Phenylalanine:2-oxoglutarate aminotransferase (EC 2.6.1.1, 2.6.1.57, 2.6.1.27), encoded by k141_181_36255_35191.

L-aspartate biosynthesis
- 2-Oxoglutarate + L-Phenylalanine <=> L-Glutamate + Phenylpyruvate in the cytosol. L-Phenylalanine:2-oxoglutarate aminotransferase (EC 2.6.1.1, 2.6.1.57, 2.6.1.27), encoded by k141_181_36255_35191.

L-glutamate degradation II
- 2-Oxoglutarate + L-Phenylalanine <=> L-Glutamate + Phenylpyruvate in the cytosol. L-Phenylalanine:2-oxoglutarate aminotransferase (EC 2.6.1.1, 2.6.1.57, 2.6.1.27), encoded by k141_181_36255_35191.

sulfolactate degradation III
- 2-Oxoglutarate + L-Phenylalanine <=> L-Glutamate + Phenylpyruvate in the cytosol. L-Phenylalanine:2-oxoglutarate aminotransferase (EC 2.6.1.1, 2.6.1.57, 2.6.1.27), encoded by k141_181_36255_35191.

(R)-cysteate degradation
- 2-Oxoglutarate + L-Phenylalanine <=> L-Glutamate + Phenylpyruvate in the cytosol. L-Phenylalanine:2-oxoglutarate aminotransferase (EC 2.6.1.1, 2.6.1.57, 2.6.1.27), encoded by k141_181_36255_35191.

L-homophenylalanine biosynthesis
- 2-Oxoglutarate + L-Phenylalanine <=> L-Glutamate + Phenylpyruvate in the cytosol. L-Phenylalanine:2-oxoglutarate aminotransferase (EC 2.6.1.1, 2.6.1.57, 2.6.1.27), encoded by k141_181_36255_35191.

TCA cycle VIII (Chlamydia)
- 2-Oxoglutarate + L-Phenylalanine <=> L-Glutamate + Phenylpyruvate in the cytosol. L-Phenylalanine:2-oxoglutarate aminotransferase (EC 2.6.1.1, 2.6.1.57, 2.6.1.27), encoded by k141_181_36255_35191.

pyruvate fermentation to lactate
- NAD + L-Lactate <=> H+ + Pyruvate + NADH in the cytosol. (S)-Lactate:NAD+ oxidoreductase (EC 1.1.1.27), encoded by k141_217_5047_4142.
- NAD + 3-Mercaptolactate <=> H+ + NADH + Mercaptopyruvate in the cytosol. 3-Mercaptolactate:NAD+ oxidoreductase (EC 1.1.1.27), encoded by k141_217_5047_4142.

PWY-8086-GS
- NAD + L-Lactate <=> H+ + Pyruvate + NADH in the cytosol. (S)-Lactate:NAD+ oxidoreductase (EC 1.1.1.27), encoded by k141_217_5047_4142.
- NAD + 3-Mercaptolactate <=> H+ + NADH + Mercaptopyruvate in the cytosol. 3-Mercaptolactate:NAD+ oxidoreductase (EC 1.1.1.27), encoded by k141_217_5047_4142.

jadomycin biosynthesis
- ATP + Acetyl-CoA + H2CO3 => Phosphate + H+ + ADP + Malonyl-CoA in the cytosol. Acetyl-CoA:carbon-dioxide ligase (ADP-forming) (EC 6.4.1.2), encoded by k141_244_9824_9039 and (k141_244_10675_9872 or k141_244_15446_14118).

CDP-diacylglycerol biosynthesis II
- H+ + NADH + Glycerone-phosphate => NAD + Glycerol-3-phosphate in the cytosol. sn-Glycerol-3-phosphate:NAD+ 2-oxidoreductase (EC 1.1.1.94), encoded by k141_193_257_1237.
- H+ + NADPH + Glycerone-phosphate => NADP + Glycerol-3-phosphate in the cytosol. sn-Glycerol-3-phosphate:NADP+ 2-oxidoreductase (EC 1.1.1.94), encoded by k141_193_257_1237.

CDP-diacylglycerol biosynthesis I
- H+ + NADH + Glycerone-phosphate => NAD + Glycerol-3-phosphate in the cytosol. sn-Glycerol-3-phosphate:NAD+ 2-oxidoreductase (EC 1.1.1.94), encoded by k141_193_257_1237.
- H+ + NADPH + Glycerone-phosphate => NADP + Glycerol-3-phosphate in the cytosol. sn-Glycerol-3-phosphate:NADP+ 2-oxidoreductase (EC 1.1.1.94), encoded by k141_193_257_1237.

CDP-diacylglycerol biosynthesis III
- H+ + NADH + Glycerone-phosphate => NAD + Glycerol-3-phosphate in the cytosol. sn-Glycerol-3-phosphate:NAD+ 2-oxidoreductase (EC 1.1.1.94), encoded by k141_193_257_1237.
- H+ + NADPH + Glycerone-phosphate => NADP + Glycerol-3-phosphate in the cytosol. sn-Glycerol-3-phosphate:NADP+ 2-oxidoreductase (EC 1.1.1.94), encoded by k141_193_257_1237.

putrescine degradation I
- 2 H+ + NADH + beta-Alanine <=> H2O + NAD + 3-Aminopropanal in the cytosol. 3-aminopropanal:NAD+ oxidoreductase (EC 1.2.1.3, 1.1.1.70), encoded by k141_144_1881_4436 or k141_249_8460_5902.
- H2O + NAD + 4-Aminobutanal => 2 H+ + NADH + GABA in the cytosol. 4-aminobutanal:NAD+ 1-oxidoreductase (EC 1.2.1.3, 1.1.1.70), encoded by k141_144_1881_4436 or k141_249_8460_5902.

L-lysine degradation I
- 2 H+ + NADH + beta-Alanine <=> H2O + NAD + 3-Aminopropanal in the cytosol. 3-aminopropanal:NAD+ oxidoreductase (EC 1.2.1.3, 1.1.1.70), encoded by k141_144_1881_4436 or k141_249_8460_5902.
- H2O + NAD + 4-Aminobutanal => 2 H+ + NADH + GABA in the cytosol. 4-aminobutanal:NAD+ 1-oxidoreductase (EC 1.2.1.3, 1.1.1.70), encoded by k141_144_1881_4436 or k141_249_8460_5902.

putrescine degradation IV
- 2 H+ + NADH + beta-Alanine <=> H2O + NAD + 3-Aminopropanal in the cytosol. 3-aminopropanal:NAD+ oxidoreductase (EC 1.2.1.3, 1.1.1.70), encoded by k141_144_1881_4436 or k141_249_8460_5902.
- H2O + NAD + 4-Aminobutanal => 2 H+ + NADH + GABA in the cytosol. 4-aminobutanal:NAD+ 1-oxidoreductase (EC 1.2.1.3, 1.1.1.70), encoded by k141_144_1881_4436 or k141_249_8460_5902.

putrescine degradation V
- 2 H+ + NADH + beta-Alanine <=> H2O + NAD + 3-Aminopropanal in the cytosol. 3-aminopropanal:NAD+ oxidoreductase (EC 1.2.1.3, 1.1.1.70), encoded by k141_144_1881_4436 or k141_249_8460_5902.
- H2O + NAD + 4-Aminobutanal => 2 H+ + NADH + GABA in the cytosol. 4-aminobutanal:NAD+ 1-oxidoreductase (EC 1.2.1.3, 1.1.1.70), encoded by k141_144_1881_4436 or k141_249_8460_5902.

L-lysine degradation X
- 2 H+ + NADH + beta-Alanine <=> H2O + NAD + 3-Aminopropanal in the cytosol. 3-aminopropanal:NAD+ oxidoreductase (EC 1.2.1.3, 1.1.1.70), encoded by k141_144_1881_4436 or k141_249_8460_5902.
- H2O + NAD + 4-Aminobutanal => 2 H+ + NADH + GABA in the cytosol. 4-aminobutanal:NAD+ 1-oxidoreductase (EC 1.2.1.3, 1.1.1.70), encoded by k141_144_1881_4436 or k141_249_8460_5902.

folate polyglutamylation
- ATP + Formate + Tetrahydrofolate => Phosphate + ADP + 10-Formyltetrahydrofolate in the cytosol. Formate:tetrahydrofolate ligase (ADP-forming) (EC 6.3.4.3), encoded by k141_248_28356_30011.

pyrimidine nucleobases salvage I
- Uracil + PRPP => PPi + H+ + UMP in the cytosol. UMP:diphosphate phospho-alpha-D-ribosyltransferase (EC 2.4.2.9), encoded by k141_121_3415_4035.

glycerophosphodiester degradation
- H2O + Glycerophosphocholine => H+ + Glycerol-3-phosphate + Choline in the cytosol. sn-Glycero-3-phosphocholine glycerophosphohydrolase (EC 3.1.4.2), encoded by k141_184_1826_3571.
- H2O + Glycerophosphoethanolamine => H+ + Glycerol-3-phosphate + Aminoethanol in the cytosol. sn-Glycero-3-phosphoethanolamine glycerophosphohydrolase (EC 3.1.4.2), encoded by k141_184_1826_3571.

phosphatidylcholine resynthesis via glycerophosphocholine
- H2O + Glycerophosphocholine => H+ + Glycerol-3-phosphate + Choline in the cytosol. sn-Glycero-3-phosphocholine glycerophosphohydrolase (EC 3.1.4.2), encoded by k141_184_1826_3571.
- H2O + Glycerophosphoethanolamine => H+ + Glycerol-3-phosphate + Aminoethanol in the cytosol. sn-Glycero-3-phosphoethanolamine glycerophosphohydrolase (EC 3.1.4.2), encoded by k141_184_1826_3571.

methylglyoxal degradation III
- NADP + Glycerol <=> H+ + NADPH + D-Glyceraldehyde in the cytosol. Glycerol:NADP+ oxidoreductase (EC 1.1.1.2), encoded by k141_144_1881_4436 or k141_249_8451_5896 or k141_252_50431_49292.

PRPP biosynthesis
- ATP + ribose-5-phosphate => H+ + AMP + PRPP in the cytosol. ATP:D-ribose-5-phosphate diphosphotransferase (EC 2.7.6.1), encoded by k141_241_14476_15399.
- ATP + alpha-D-Ribose 5-phosphate => H+ + AMP + PRPP in the cytosol. ATP:D-ribose-5-phosphate diphosphotransferase (EC 2.7.6.1), encoded by k141_241_14476_15399.

galactitol degradation
- ATP + D-Tagatose 6-phosphate => H+ + ADP + D-Tagatose 1,6-biphosphate in the cytosol. ATP:D-tagatose-6-phosphate 1-phosphotransferase (EC 2.7.1.11), encoded by k141_181_15660_14527 or k141_220_8818_9732.
- D-Tagatose 1,6-biphosphate <=> Glycerone-phosphate + Glyceraldehyde3-phosphate in the cytosol. D-tagatose 1,6-bisphosphate D-glyceraldehyde-3-phosphate-lyase (glycerone-phosphate-forming) (EC 4.1.2.40), encoded by k141_191_12188_13114.

lactose and galactose degradation I
- ATP + D-Tagatose 6-phosphate => H+ + ADP + D-Tagatose 1,6-biphosphate in the cytosol. ATP:D-tagatose-6-phosphate 1-phosphotransferase (EC 2.7.1.11), encoded by k141_181_15660_14527 or k141_220_8818_9732.
- D-Tagatose 1,6-biphosphate <=> Glycerone-phosphate + Glyceraldehyde3-phosphate in the cytosol. D-tagatose 1,6-bisphosphate D-glyceraldehyde-3-phosphate-lyase (glycerone-phosphate-forming) (EC 4.1.2.40), encoded by k141_191_12188_13114.

N-acetyl-D-galactosamine degradation
- ATP + D-Tagatose 6-phosphate => H+ + ADP + D-Tagatose 1,6-biphosphate in the cytosol. ATP:D-tagatose-6-phosphate 1-phosphotransferase (EC 2.7.1.11), encoded by k141_181_15660_14527 or k141_220_8818_9732.
- D-Tagatose 1,6-biphosphate <=> Glycerone-phosphate + Glyceraldehyde3-phosphate in the cytosol. D-tagatose 1,6-bisphosphate D-glyceraldehyde-3-phosphate-lyase (glycerone-phosphate-forming) (EC 4.1.2.40), encoded by k141_191_12188_13114.

D-galactosamine and N-acetyl-D-galactosamine degradation
- ATP + D-Tagatose 6-phosphate => H+ + ADP + D-Tagatose 1,6-biphosphate in the cytosol. ATP:D-tagatose-6-phosphate 1-phosphotransferase (EC 2.7.1.11), encoded by k141_181_15660_14527 or k141_220_8818_9732.
- D-Tagatose 1,6-biphosphate <=> Glycerone-phosphate + Glyceraldehyde3-phosphate in the cytosol. D-tagatose 1,6-bisphosphate D-glyceraldehyde-3-phosphate-lyase (glycerone-phosphate-forming) (EC 4.1.2.40), encoded by k141_191_12188_13114.

D-tagatose degradation
- D-Tagatose 1,6-biphosphate <=> Glycerone-phosphate + Glyceraldehyde3-phosphate in the cytosol. D-tagatose 1,6-bisphosphate D-glyceraldehyde-3-phosphate-lyase (glycerone-phosphate-forming) (EC 4.1.2.40), encoded by k141_191_12188_13114.

pyruvate fermentation to butanol II (engineered)
- CoA + NAD + Butanal <=> H+ + NADH + Butyryl-CoA in the cytosol. butanal:NAD+ oxidoreductase (CoA-acylating) (EC 1.2.1.57), encoded by k141_144_1881_4436 or k141_249_8484_5908.
- CoA + NADP + Butanal <=> H+ + NADPH + Butyryl-CoA in the cytosol. butanal:NADP+ oxidoreductase (CoA-acylating) (EC 1.2.1.57), encoded by k141_144_1881_4436 or k141_249_8484_5908.

formaldehyde oxidation VII (THF pathway)
- NADP + 5-10-Methylenetetrahydrofolate <=> NADPH + 5-10-Methenyltetrahydrofolate in the cytosol. 5,10-methylenetetrahydrofolate:NADP+ oxidoreductase (EC 1.5.1.5), encoded by k141_125_23085_23918.
- H2O + 5-10-Methenyltetrahydrofolate <=> H+ + 10-Formyltetrahydrofolate in the cytosol. 5,10-Methenyltetrahydrofolate 5-hydrolase(decyclizing) (EC 3.5.4.9), encoded by k141_125_23085_23918.

aminopropanol phosphate biosynthesis II
- NAD + L-Threonine => H+ + NADH + L-2-Amino-acetoacetate in the cytosol. L-Threonine:NAD+ oxidoreductase (EC 1.1.1.103), encoded by k141_144_1881_4436 or k141_249_8460_5902 or k141_252_50443_49289.

L-threonine degradation III (to methylglyoxal)
- NAD + L-Threonine => H+ + NADH + L-2-Amino-acetoacetate in the cytosol. L-Threonine:NAD+ oxidoreductase (EC 1.1.1.103), encoded by k141_144_1881_4436 or k141_249_8460_5902 or k141_252_50443_49289.

L-threonine degradation II
- NAD + L-Threonine => H+ + NADH + L-2-Amino-acetoacetate in the cytosol. L-Threonine:NAD+ oxidoreductase (EC 1.1.1.103), encoded by k141_144_1881_4436 or k141_249_8460_5902 or k141_252_50443_49289.

UDP-beta-L-arabinose biosynthesis I (from UDP-alpha-D-xylose)
- UDP-L-arabinose <=> UDP-xylose in the cytosol. UDP-L-arabinose 4-epimerase (EC 5.1.3.5), encoded by k141_252_4209_5195.

photorespiration II
- 2-Phospho-D-glycerate <=> 3-Phosphoglycerate in the cytosol. 2-Phospho-D-glycerate 2,3-phosphomutase (EC 5.4.2.12), encoded by k141_59_2023_3543.

myo-inositol degradation I
- DKHP <=> Glycerone-phosphate + 3-Oxopropanoate in the cytosol. 2-Deoxy-5-keto-D-gluconic acid 6-phosphate Dihydroxyacetone phosphate-lyase (EC 4.1.2.29), encoded by k141_191_12188_13114.

purine nucleobases degradation I (anaerobic)
- H2O + 5-10-Methenyltetrahydrofolate <=> H+ + 10-Formyltetrahydrofolate in the cytosol. 5,10-Methenyltetrahydrofolate 5-hydrolase(decyclizing) (EC 3.5.4.9), encoded by k141_125_23085_23918.

tetrahydrofolate salvage from 5,10-methenyltetrahydrofolate
- H2O + 5-10-Methenyltetrahydrofolate <=> H+ + 10-Formyltetrahydrofolate in the cytosol. 5,10-Methenyltetrahydrofolate 5-hydrolase(decyclizing) (EC 3.5.4.9), encoded by k141_125_23085_23918.

geranyl diphosphate biosynthesis
- Isopentenyldiphosphate + DMAPP <=> PPi + H+ + Geranyldiphosphate in the cytosol. Dimethylallyl-diphosphate:isopentenyl-diphosphate (EC 2.5.1.1), encoded by k141_206_9311_10090.

trans, trans-farnesyl diphosphate biosynthesis
- Isopentenyldiphosphate + DMAPP <=> PPi + H+ + Geranyldiphosphate in the cytosol. Dimethylallyl-diphosphate:isopentenyl-diphosphate (EC 2.5.1.1), encoded by k141_206_9311_10090.
- Isopentenyldiphosphate + Geranyldiphosphate => PPi + H+ + Farnesyldiphosphate in the cytosol. Geranyl-diphosphate:isopentenyl-diphosphate geranyltrans-transferase (EC 2.5.1.10), encoded by k141_206_9212_9997.

mono-trans, poly-cis decaprenyl phosphate biosynthesis
- Isopentenyldiphosphate + DMAPP <=> PPi + H+ + Geranyldiphosphate in the cytosol. Dimethylallyl-diphosphate:isopentenyl-diphosphate (EC 2.5.1.1), encoded by k141_206_9311_10090.

bisabolene biosynthesis (engineered)
- Isopentenyldiphosphate + DMAPP <=> PPi + H+ + Geranyldiphosphate in the cytosol. Dimethylallyl-diphosphate:isopentenyl-diphosphate (EC 2.5.1.1), encoded by k141_206_9311_10090.
- Isopentenyldiphosphate + Geranyldiphosphate => PPi + H+ + Farnesyldiphosphate in the cytosol. Geranyl-diphosphate:isopentenyl-diphosphate geranyltrans-transferase (EC 2.5.1.10), encoded by k141_206_9212_9997.

beta-(1,4)-mannan degradation
- D-mannose-6-phosphate <=> D-Mannose1-phosphate in the cytosol. D-Mannose 6-phosphate 1,6-phosphomutase (EC 5.4.2.8, 2.7.5.7), encoded by k141_192_7814_6099.

beta-1,4-D-mannosyl-N-acetyl-D-glucosamine degradation
- D-mannose-6-phosphate <=> D-Mannose1-phosphate in the cytosol. D-Mannose 6-phosphate 1,6-phosphomutase (EC 5.4.2.8, 2.7.5.7), encoded by k141_192_7814_6099.

pyridoxal 5'-phosphate biosynthesis I
- H2O + NAD + D-Erythrose4-phosphate <=> 2 H+ + NADH + 4-Phosphoerythronate in the cytosol. D-erythrose 4-phosphate:NAD+ oxidoreductase (EC 1.2.1.72), encoded by k141_155_4692_5693.
- H+ + Pyruvate + Glyceraldehyde3-phosphate => CO2 + 1-deoxy-D-xylulose5-phosphate in the cytosol. 1-Deoxy-D-xylulose-5-phosphate pyruvate-lyase (carboxylating) (EC 2.2.1.7, 4.1.3.37), encoded by k141_121_6198_7982 or k141_155_1848_3692.

pyrimidine ribonucleosides degradation
- Phosphate + Uridine <=> Uracil + Ribose 1-phosphate in the cytosol. Uridine:phosphate alpha-D-ribosyltransferase (EC 2.4.2.2, 2.4.2.3), encoded by k141_217_16058_14943.
- Ribose 1-phosphate + 5-FU <=> Phosphate + 5-Fluorouridine in the cytosol. 5-fluorouridine:phosphate alpha-D-ribosyltransferase (EC 2.4.2.2, 2.4.2.3), encoded by k141_217_16058_14943.

CMP-legionaminate biosynthesis I
- D-Glucosamine1-phosphate <=> D-Glucosamine phosphate in the cytosol. D-Glucosamine 1-phosphate 1,6-phosphomutase (EC 5.4.2.10), encoded by k141_191_1412_2770.

geranylgeranyl diphosphate biosynthesis
- Isopentenyldiphosphate + Farnesyldiphosphate => PPi + H+ + Geranylgeranyl diphosphate in the cytosol. trans,trans-Farnesyl-diphosphate:isopentenyl-diphosphate farnesyltranstransferase (EC 2.5.1.29), encoded by k141_206_9311_10090.

fructose degradation
- ATP + D-fructose-1-phosphate => H+ + ADP + D-fructose-1,6-bisphosphate in the cytosol. ATP:D-fructose-1-phosphate 6-phosphotransferase (EC 2.7.1.56), encoded by k141_220_8818_9732.
- ATP + D-Tagatose 6-phosphate => H+ + ADP + D-Tagatose 1,6-biphosphate in the cytosol. ATP:D-tagatose-6-phosphate 1-phosphotransferase (EC 2.7.1.11), encoded by k141_181_15660_14527 or k141_220_8818_9732.

chitin derivatives degradation
- N-Acetyl-D-glucosamine 6-phosphate <=> N-Acetyl-D-glucosamine1-phosphate in the cytosol. N-Acetyl-D-glucosamine 1-phosphate 1,6-phosphomutase (EC 5.4.2.3, 2.7.5.2), encoded by k141_191_1412_2770.

L-valine degradation II
- H+ + NADH + Propanal <=> NAD + Optal in the cytosol. Propane-1,3-diol:NAD+ 1-oxidoreductase (EC 1.1.1.202), encoded by k141_144_1881_4436 or k141_249_8460_5902 or k141_252_50443_49289.

pyruvate fermentation to ethanol II
- H+ + NADH + Propanal <=> NAD + Optal in the cytosol. Propane-1,3-diol:NAD+ 1-oxidoreductase (EC 1.1.1.202), encoded by k141_144_1881_4436 or k141_249_8460_5902 or k141_252_50443_49289.

glycerol degradation III
- H+ + NADH + Propanal <=> NAD + Optal in the cytosol. Propane-1,3-diol:NAD+ 1-oxidoreductase (EC 1.1.1.202), encoded by k141_144_1881_4436 or k141_249_8460_5902 or k141_252_50443_49289.
- NAD + 1,3-Propanediol <=> H+ + NADH + 3-Hydroxypropanal in the cytosol. propane-1,3-diol:NAD+ 1-oxidoreductase (EC 1.1.1.202), encoded by k141_144_1881_4436 or k141_249_8460_5902 or k141_252_50443_49289.

3-methylbutanol biosynthesis (engineered)
- H+ + NADH + Propanal <=> NAD + Optal in the cytosol. Propane-1,3-diol:NAD+ 1-oxidoreductase (EC 1.1.1.202), encoded by k141_144_1881_4436 or k141_249_8460_5902 or k141_252_50443_49289.

(S)-propane-1,2-diol degradation
- H+ + NADH + Propanal <=> NAD + Optal in the cytosol. Propane-1,3-diol:NAD+ 1-oxidoreductase (EC 1.1.1.202), encoded by k141_144_1881_4436 or k141_249_8460_5902 or k141_252_50443_49289.

pyruvate fermentation to isobutanol (engineered)
- H+ + NADH + Propanal <=> NAD + Optal in the cytosol. Propane-1,3-diol:NAD+ 1-oxidoreductase (EC 1.1.1.202), encoded by k141_144_1881_4436 or k141_249_8460_5902 or k141_252_50443_49289.

butanol and isobutanol biosynthesis (engineered)
- H+ + NADH + Propanal <=> NAD + Optal in the cytosol. Propane-1,3-diol:NAD+ 1-oxidoreductase (EC 1.1.1.202), encoded by k141_144_1881_4436 or k141_249_8460_5902 or k141_252_50443_49289.

4-nitrotoluene degradation I
- H2O + NAD + Protocatechuatealdehyde <=> 2 H+ + NADH + Homoprotocatechuate in the cytosol. 3,4-Dihydroxyphenylacetaldehyde:NAD+ oxidoreductase (EC 1.2.1.3, 1.1.1.70), encoded by k141_144_1881_4436 or k141_249_8460_5902.

p-cymene degradation to p-cumate
- H2O + NAD + Protocatechuatealdehyde <=> 2 H+ + NADH + Homoprotocatechuate in the cytosol. 3,4-Dihydroxyphenylacetaldehyde:NAD+ oxidoreductase (EC 1.2.1.3, 1.1.1.70), encoded by k141_144_1881_4436 or k141_249_8460_5902.

(-)-dehydrodiconiferyl alcohol degradation
- H2O + NAD + Protocatechuatealdehyde <=> 2 H+ + NADH + Homoprotocatechuate in the cytosol. 3,4-Dihydroxyphenylacetaldehyde:NAD+ oxidoreductase (EC 1.2.1.3, 1.1.1.70), encoded by k141_144_1881_4436 or k141_249_8460_5902.

L-leucine degradation I
- ATP + H2CO3 + Dimethylacryloyl-CoA => Phosphate + H+ + ADP + 3-Methylglutaconyl-CoA in the cytosol. 3-Methylcrotonoyl-CoA:carbon-dioxide ligase (ADP-forming) (EC 6.4.1.4), encoded by k141_244_15452_14112.

PYR-TO-BUT-NADPH
- 2 H+ + NADPH + Acetoacetyl-CoA => NADP + 3-Hydroxybutanoyl-CoA in the cytosol. (S)-3-Hydroxybutanoyl-CoA:NADP+ oxidoreductase (EC 1.1.1.36), encoded by k141_244_18416_17664.

candicidin biosynthesis
- Acetyl-CoA + carboxybiotin => Malonyl-CoA + BIOT in the cytosol. Acetyl-CoA carbon-dioxide ligase (EC 2.1.3.15), encoded by k141_244_9827_9045 and k141_244_10675_9872 and k141_244_15446_14112.
- Acetyl-CoA + Carboxybiotin-carboxyl-carrier protein => Malonyl-CoA + Holo-[carboxylase] in the cytosol. Acetyl-CoA:carbon-dioxide ligase (ADP-forming) (EC 2.1.3.15), encoded by k141_244_9827_9045 and k141_244_10675_9872 and k141_244_15446_14112.

mycobactin biosynthesis
- Malonyl-CoA + ACP => CoA + Malonyl-acyl-carrierprotein- in the cytosol. Malonyl-CoA:[acyl-carrier-protein] S-malonyltransferase (EC 2.3.1.39), encoded by k141_206_7542_5905 or k141_244_18416_17664 or k141_244_19366_18437.

mupirocin biosynthesis
- Malonyl-CoA + ACP => CoA + Malonyl-acyl-carrierprotein- in the cytosol. Malonyl-CoA:[acyl-carrier-protein] S-malonyltransferase (EC 2.3.1.39), encoded by k141_206_7542_5905 or k141_244_18416_17664 or k141_244_19366_18437.

bryostatin biosynthesis
- Malonyl-CoA + ACP => CoA + Malonyl-acyl-carrierprotein- in the cytosol. Malonyl-CoA:[acyl-carrier-protein] S-malonyltransferase (EC 2.3.1.39), encoded by k141_206_7542_5905 or k141_244_18416_17664 or k141_244_19366_18437.

pederin biosynthesis
- Malonyl-CoA + ACP => CoA + Malonyl-acyl-carrierprotein- in the cytosol. Malonyl-CoA:[acyl-carrier-protein] S-malonyltransferase (EC 2.3.1.39), encoded by k141_206_7542_5905 or k141_244_18416_17664 or k141_244_19366_18437.

PWY-8438
- Malonyl-CoA + ACP => CoA + Malonyl-acyl-carrierprotein- in the cytosol. Malonyl-CoA:[acyl-carrier-protein] S-malonyltransferase (EC 2.3.1.39), encoded by k141_206_7542_5905 or k141_244_18416_17664 or k141_244_19366_18437.

L-selenocysteine biosynthesis I (bacteria)
- ATP + L-Serine + tRNA(Ser) <=> PPi + 2 H+ + AMP + L-Seryl-tRNA(Ser) in the cytosol. L-Serine:tRNA(Ser) ligase (AMP-forming) (EC 6.1.1.11), no gene assigned.

queuosine biosynthesis
- Base Q + tRNA guanine <=> H+ + Guanine + tRNA queuine in the cytosol. tRNA-guanine:queuine tRNA-ribosyltransferase (EC 2.4.2.29), encoded by k141_225_19286_18393.

queuosine biosynthesis III (queuosine salvage)
- Base Q + tRNA guanine <=> H+ + Guanine + tRNA queuine in the cytosol. tRNA-guanine:queuine tRNA-ribosyltransferase (EC 2.4.2.29), encoded by k141_225_19286_18393.

pyrimidine deoxyribonucleotide phosphorylation
- ATP + Deoxynucleoside phosphate <=> ADP + Deoxynucleoside diphosphate in the cytosol. ATP:deoxynucleoside-phosphate phosphotransferase (EC 2.7.4.25, 2.7.4.14, 2.7.4.13), encoded by k141_221_21721_21083.

sterol biosynthesis (methylotrophs)
- 3 H+ + 3 NADPH + 3 O2 + Methostenol => 4 H2O + 3 NADP + CO2 + Lathosterol in the cytosol. rxn06655 (EC 1.1.1.170), encoded by k141_250_12400_16425.

tetrapyrrole biosynthesis I (from glutamate)
- ATP + L-Glutamate + tRNA-Glu => PPi + H+ + AMP + L-Glutamyl-tRNA-Glu in the cytosol. L-Glutamate:tRNA(Glu) ligase (AMP-forming) (EC 6.1.1.17), encoded by k141_128_790_2349.

polymyxin resistance
- H+ + Undecaprenylphosphate + UDP-L-Ara4FN <=> UDP + Undecaprenyl phosphate alpha-L-Ara4FN in the cytosol. UDP-4-deoxy-4-formamido-L-arabinose:undecaprenyl-phosphate 4-deoxy-4-formamido-L-arabinosyltransferase (EC 2.4.2.53, 2.7.8.30), encoded by k141_141_2095_1172.

L-alanine biosynthesis III
- L-Cysteine + a [ThiI sulfur-carrier protein]-L-cysteine => L-Alanine + a ThiI persulfide in the cytosol. RXN-9787 (EC 2.8.1.7), encoded by k141_112_10537_9497.
- a ThiI persulfide + Adenylated-ThiS-Proteins + 2 Reducedferredoxin => AMP + a [ThiI sulfur-carrier protein]-L-cysteine + C-terminal Gly-NH-CH(2)-C(O)SH residue + 2 Oxidizedferredoxin in the cytosol. RXN-9788 (EC 2.8.1.7), encoded by k141_112_10537_9497.

molybdopterin biosynthesis
- L-Cysteine + a [ThiI sulfur-carrier protein]-L-cysteine => L-Alanine + a ThiI persulfide in the cytosol. RXN-9787 (EC 2.8.1.7), encoded by k141_112_10537_9497.
- a ThiI persulfide + Adenylated-ThiS-Proteins + 2 Reducedferredoxin => AMP + a [ThiI sulfur-carrier protein]-L-cysteine + C-terminal Gly-NH-CH(2)-C(O)SH residue + 2 Oxidizedferredoxin in the cytosol. RXN-9788 (EC 2.8.1.7), encoded by k141_112_10537_9497.

[2Fe-2S] iron-sulfur cluster biosynthesis
- L-Cysteine + a [ThiI sulfur-carrier protein]-L-cysteine => L-Alanine + a ThiI persulfide in the cytosol. RXN-9787 (EC 2.8.1.7), encoded by k141_112_10537_9497.
- a ThiI persulfide + Adenylated-ThiS-Proteins + 2 Reducedferredoxin => AMP + a [ThiI sulfur-carrier protein]-L-cysteine + C-terminal Gly-NH-CH(2)-C(O)SH residue + 2 Oxidizedferredoxin in the cytosol. RXN-9788 (EC 2.8.1.7), encoded by k141_112_10537_9497.

tRNA-uridine 2-thiolation and selenation (bacteria)
- L-Cysteine + a [ThiI sulfur-carrier protein]-L-cysteine => L-Alanine + a ThiI persulfide in the cytosol. RXN-9787 (EC 2.8.1.7), encoded by k141_112_10537_9497.
- a ThiI persulfide + Adenylated-ThiS-Proteins + 2 Reducedferredoxin => AMP + a [ThiI sulfur-carrier protein]-L-cysteine + C-terminal Gly-NH-CH(2)-C(O)SH residue + 2 Oxidizedferredoxin in the cytosol. RXN-9788 (EC 2.8.1.7), encoded by k141_112_10537_9497.

bis(guanylyl molybdopterin) cofactor sulfurylation
- L-Cysteine + a [ThiI sulfur-carrier protein]-L-cysteine => L-Alanine + a ThiI persulfide in the cytosol. RXN-9787 (EC 2.8.1.7), encoded by k141_112_10537_9497.
- a ThiI persulfide + Adenylated-ThiS-Proteins + 2 Reducedferredoxin => AMP + a [ThiI sulfur-carrier protein]-L-cysteine + C-terminal Gly-NH-CH(2)-C(O)SH residue + 2 Oxidizedferredoxin in the cytosol. RXN-9788 (EC 2.8.1.7), encoded by k141_112_10537_9497.

cytidylyl molybdenum cofactor sulfurylation
- L-Cysteine + a [ThiI sulfur-carrier protein]-L-cysteine => L-Alanine + a ThiI persulfide in the cytosol. RXN-9787 (EC 2.8.1.7), encoded by k141_112_10537_9497.
- a ThiI persulfide + Adenylated-ThiS-Proteins + 2 Reducedferredoxin => AMP + a [ThiI sulfur-carrier protein]-L-cysteine + C-terminal Gly-NH-CH(2)-C(O)SH residue + 2 Oxidizedferredoxin in the cytosol. RXN-9788 (EC 2.8.1.7), encoded by k141_112_10537_9497.